MapMan bin: Multi-process regulation > calcium-dependent signalling > SnRK2-interacting calcium sensor activities > SCSsister-clade calcium sensor
Species: Cucumis sativus
Database: MapMan bin assignment (MapMan store resource 536)
Identifier: 27.8.3.2
Parent bin: Multi-process regulation > calcium-dependent signalling > SnRK2-interacting calcium sensor activities

Genes assigned to this bin (1):
- csav3_2g004180
